One subsystem of EMBL GEMs Ensifer adhaerens Casida A, a genome-scale metabolic model of Ensifer adhaerens Casida A: 5 reactions and 3 genes.
The model file names no subsystems; reactions are grouped by the subsystem or pathway that their identifiers have in BiGG, VMH, KEGG or MetaCyc, so a group may be only a fragment of its pathway.

reaction | equation | compartment | EC | gene rule | PMID
Acetyl CoA C acyltransferase  decanoyl CoA | Acetyl-CoA + Decanoyl CoA <-> 3-Oxododecanoyl-CoA + Coenzyme A | cytosol | 2.3.1.16 | - | -
Acetyl CoA C acyltransferase  dodecanoyl CoA | Acetyl-CoA + Dodecanoyl CoA n C120CoA <-> 3-Oxotetradecanoyl-CoA + Coenzyme A | cytosol | - | - | -
Acyl CoA dehydrogenase  2 methylbutnoyl CoA | O2 + 2 2-Methylbutanoyl-CoA -> 2 H2O + 2 Trans-2-Methylbut-2-enoyl-CoA | cytosol | 1.3.99.2 | FA04_RS25250 or FA04_RS29485 | -
Acyl CoA dehydrogenase  decanoyl CoA | Nicotinamide adenine dinucleotide + Decanoyl CoA <-> Trans-Dec-2-enoyl-CoA + H+ + Nicotinamide adenine dinucleotide - reduced | cytosol | 1.1.1, 1.3.99.3 | FA04_RS28945 | -
Acyl CoA dehydrogenase  dodecanoyl CoA | Nicotinamide adenine dinucleotide + Dodecanoyl CoA n C120CoA <-> H+ + Nicotinamide adenine dinucleotide - reduced + Trans Dodec 2 enoyl CoA | cytosol | - | FA04_RS28945 | -

Genes: FA04_RS25250, FA04_RS29485, FA04_RS28945

Subsystem: Lipids